β-carotene biosynthesis

Organism: Zea mays Tzi8
Source: MaizeGDB_E2P2_Tzi8 E2P2 pathway table (computationally predicted pathway/genome database)

Identifier: PWY-5943
Pathway class: C40 Carotenoid Biosynthesis
Evidence in the reference record: computational, experimental
References: PMID 9391170

Summary (from the reference record of this pathway):
General information: Carotenoids with cyclic ends are integral constituents of plants, algae and cyanobacteria photosynthetic reaction centers. Animals, including humans, cannot synthesize carotenoids, although they are an essential source of retinoids and vitamin A. These isoprenoids pigments are lipid-soluble and are involved in a variety of functions including: protection against photooxidative stress through energy-dissipation of excess light absorbed by the antenna pigments; light-harvest for photosynthesis; the prominent lutein, as well as zeaxanthin, are involved in the reduction of cataract and macular degeneration; others are exploited as coloring agents in flowers and fruits to attract pollinators (and in industry as food colorant) and agents of seed dispersal; finally they are precursors for the plant growth hormone abscisic acid and vitamin A (for a succinct review of the applications of carotenoids, see [PMID 15012246]). Carotenoids are C40 isoprenoids which consist of eight isoprene units and can be divided in two major groups: carotene and xanthophylls. Carotenes are linear or cyclized hydrocarbons such as lycopene, α-carotene and β-carotene. Xanthophylls are oxygenated derivatives (epoxy, keto or hydroxyl groups) of carotenes; for example: lutein, zeaxanthin. The carotenoid composition varies from species to species; the concentration and composition of xanthophylls are affected by light intensity and the accumulation of specific carotenoids in fruit and flower chromoplasts is a highly, developmentally regulated process [PMID 12232210, 8485401]. Important carotenoids variations are observed during fruit ripening (for review, see [PMID 10205893]). Higher plant chloroplasts typically accumulate lutein, β-carotene, violaxanthin and neoxanthin in the thylakoid membrane-bound photosystems [PMID 1885603]. β-Carotene is generally found in the reaction center where it plays a critical photoprotective role by quenching triplet chlorophyll and singlet oxygen, and can undergo rapid degradation during photooxidation. Adjacent to the reaction centers, in the core complex proteins, β-carotene and lutein can be found [PMID 1885603, 8444169]. Finally, the surrounding antenna complexes contain xanthophylls (lutein, violaxanthin and neoxanthin) [PMID 1885603, 8444169]. In the chromoplasts of ripening fruits and flower petals, and in the chloroplasts of senescing leaves, the carotenoids are found in membranes or in oil bodies or other structures within the stroma. This pathway: An important branch-point in the biosynthesis of carotenoids lies in the cyclization of the linear, pink all-trans-lycopene into carotenes with all-β-, all-ε- or mixed β and ε rings. The cyclization reactions are catalyzed by lycopene β- or ε-cyclases. These cyclases all share a conserved amino acid sequence signature and bind dinucleotides such as FAD and NADP [PMID 8837512], but otherwise share little resemblance. A single cyclization performed by a lycopene β-cyclase adds a β ring at one end, resulting in γ-carotene. A second cyclization at the other end produces all-trans-β-carotene.

Steps:
1. all-trans-lycopene => γ-carotene (EC 5.5.1.19; RXN1F-150)
   no enzyme is linked to this step in the database
2. γ-carotene => β-carotene (EC 5.5.1.19; RXN1F-151)
   enzyme: lycopene beta-cyclase, encoded by Zm00042ab185600, Zm00042ab185620, Zm00042ab245030

Genes (3): Zm00042ab185600, Zm00042ab185620, Zm00042ab245030
